Organism: Mus musculus

Inferred computationally, by protein orthology, from the curated human pathway; names of forms and residue numbers follow that pathway's proteins.

Steps in order:

Step 1. GPX4-2 reduces 18(R)-HpEPE to 18(R)-HEPE
Inputs: 18(R)-HpEPE + 2 GSH
Outputs: H2O + GSSG + 18(R)-HEPE
Compartment: cytosol
Catalysed by: GPX4-2, phospholipid-hydroperoxide glutathione peroxidase activity (EC 1.11.1.12)
Where:
  18(R)-HpEPE = (5Z,8Z,11Z,14Z,16E,18R)-18-hydroperoxyicosapentaenoic acid
  GSH = glutathionate(1-)
  GSSG = glutathione disulfide(2-)
References, PMID: 8605014, 23201771, 24170573
Follows, from another pathway: Ac-PTGS2 dimer oxidises EPA to 18(R)-HpEPE or 18(S)-HpEPE
Leads to: step 5, step 2

Step 2. ALOX5 oxidises 18(R)-HEPE to 5(S)-Hp-18(R)-HEPE
Inputs: O2 + 18(R)-HEPE
Outputs: 5(S)-Hp-18(R)-HEPE
Compartment: cytosol
Catalysed by: ALOX5(1-674), oxidoreductase activity, acting on single donors with incorporation of molecular oxygen (EC 1.13)
Where:
  5(S)-Hp-18(R)-HEPE = 5(S)-hydroperoxy-18(R)-hydroxy-(6E,8Z,11Z,14Z,16E)-icosapentaenoate
References, PMID: 17114001, 22450811
Leads to: step 3

Step 3. ALOX5 oxidises 5(S)-Hp-18(R)-HEPE to 5S,6S-epoxy-18(R)-HEPE
Inputs: 5(S)-Hp-18(R)-HEPE + O2
Outputs: 5S,6S-epoxy-18(R)-HEPE
Compartment: cytosol
Catalysed by: ALOX5(1-674), oxidoreductase activity, acting on single donors with incorporation of molecular oxygen (EC 1.13)
Where:
  5S,6S-epoxy-18(R)-HEPE = 5S(6)-epoxy-18(R)-HEPE
References, PMID: 17114001, 22450811
Leads to: step 4

Step 4. LTA4H:Zn2+ hydrolyses 5S,6S-epoxy-18(R)-HEPE to 18(R)-RvE1
Inputs: 5S,6S-epoxy-18(R)-HEPE + H2O
Outputs: 18(R)-RvE1
Compartment: cytosol
Catalysed by: LTA4H:Zn2+, epoxide hydrolase activity (EC 3.3.2.10)
Where:
  18(R)-RvE1 = resolvin E1(1-)
  LTA4H:Zn2+ = complex of Zn2+, LTA4H
References, PMID: 2995393, 21206090, 18437155

Step 5. ALOX15 oxidises 18(R)-HEPE to 18(R)-RvE3
Inputs: O2 + 18(R)-HEPE
Outputs: 18(R)-RvE3
Compartment: cytosol
Catalysed by: ALOX15, arachidonate 15-lipoxygenase activity (EC 1.13.11.33)
Where:
  18(R)-RvE3 = (18R)-resolvin E3
References, PMID: 23293324, 22275352

Participating genes (4): Alox15, Alox5, Gpx4, Lta4h

Pathway: Biosynthesis of E-series 18(R)-resolvins
Reactome R-MMU-9023661; GO: long-chain fatty acid biosynthetic process (GO:0042759)

Parent pathway: Biosynthesis of EPA-derived SPMs

References, PMID: 28900017, 21766791, 28573063, 16112645, 28694914